Organism: Leeuwenhoekiella nanhaiensis. Proteins placed by automatic annotation (unreviewed entries).

Member: D-alanine--D-alanine ligase (EC 6.3.2.4). Genes: ddl (CJ305_15890, A0A2G1VN83)
  2 D-alanine + ATP = D-alanyl-D-alanine + ADP + phosphate + H(+) [RHEA:11224]
Member: UDP-N-acetylmuramate dehydrogenase (EC 1.3.1.98). Genes: murB (CJ305_03460, A0A2G1VWY6)
  UDP-N-acetyl-alpha-D-muramate + NADP(+) = UDP-N-acetyl-3-O-(1-carboxyvinyl)-alpha-D-glucosamine + NADPH + H(+) [RHEA:12248]
Member: glutamate racemase (EC 5.1.1.3). Genes: murI (CJ305_02815, A0A2G1VWL5)
  L-glutamate = D-glutamate [RHEA:12813]
Member: UDP-N-acetylmuramoyl-L-alanine--D-glutamate ligase (EC 6.3.2.9). Genes: murD (CJ305_03325, A0A2G1VWZ9)
  UDP-N-acetyl-alpha-D-muramoyl-L-alanine + D-glutamate + ATP = UDP-N-acetyl-alpha-D-muramoyl-L-alanyl-D-glutamate + ADP + phosphate + H(+) [RHEA:16429]
Member: UDP-N-acetylglucosamine 1-carboxyvinyltransferase (EC 2.5.1.7). Genes: murA (CJ305_11575, A0A2G1VR30)
  phosphoenolpyruvate + UDP-N-acetyl-alpha-D-glucosamine = UDP-N-acetyl-3-O-(1-carboxyvinyl)-alpha-D-glucosamine + phosphate [RHEA:18681]
Member: UDP-N-acetylmuramate--L-alanine ligase (EC 6.3.2.8). Genes: murC (CJ305_03340, A0A2G1VWW2)
  UDP-N-acetyl-alpha-D-muramate + L-alanine + ATP = UDP-N-acetyl-alpha-D-muramoyl-L-alanine + ADP + phosphate + H(+) [RHEA:23372]
Member: UDP-N-acetylmuramoyl-L-alanyl-D-glutamate--2,6-diaminopimelate ligase (EC 6.3.2.13). Genes: murE (CJ305_03310, A0A2G1VWU4)
  UDP-N-acetyl-alpha-D-muramoyl-L-alanyl-D-glutamate + meso-2,6-diaminopimelate + ATP = UDP-N-acetyl-alpha-D-muramoyl-L-alanyl-gamma-D-glutamyl-meso-2,6-diaminopimelate + ADP + phosphate + H(+) [RHEA:23676]
Member: UDP-N-acetylmuramoyl-tripeptide--D-alanyl-D-alanine ligase (EC 6.3.2.10). Genes: murF (CJ305_08860, A0A2G1VRN9)
  D-alanyl-D-alanine + UDP-N-acetyl-alpha-D-muramoyl-L-alanyl-gamma-D-glutamyl-meso-2,6-diaminopimelate + ATP = UDP-N-acetyl-alpha-D-muramoyl-L-alanyl-gamma-D-glutamyl-meso-2,6-diaminopimeloyl-D-alanyl-D-alanine + ADP + phosphate + H(+) [RHEA:28374]
Member: phospho-N-acetylmuramoyl-pentapeptide-transferase (EC 2.7.8.13). Genes: mraY (CJ305_03315, A0A2G1VXV1)
  UDP-N-acetyl-alpha-D-muramoyl-L-alanyl-gamma-D-glutamyl-meso-2,6-diaminopimeloyl-D-alanyl-D-alanine + di-trans,octa-cis-undecaprenyl phosphate = di-trans,octa-cis-undecaprenyl diphospho-N-acetyl-alpha-D-muramoyl-L-alanyl-D-glutamyl-meso-2,6-diaminopimeloyl-D-alanyl-D-alanine + UMP [RHEA:28386]
Member: undecaprenyldiphospho-muramoylpentapeptide beta-N-acetylglucosaminyltransferase (EC 2.4.1.227). Genes: murG (CJ305_03335, A0A2G1VX98)
  di-trans,octa-cis-undecaprenyl diphospho-N-acetyl-alpha-D-muramoyl-L-alanyl-D-glutamyl-meso-2,6-diaminopimeloyl-D-alanyl-D-alanine + UDP-N-acetyl-alpha-D-glucosamine = di-trans,octa-cis-undecaprenyl diphospho-[N-acetyl-alpha-D-glucosaminyl-(1->4)]-N-acetyl-alpha-D-muramoyl-L-alanyl-D-glutamyl-meso-2,6-diaminopimeloyl-D-alanyl-D-alanine + UDP + H(+) [RHEA:31227]

Pathway: peptidoglycan biosynthesis (cell wall biogenesis) in Leeuwenhoekiella nanhaiensis.
